MapMan bin: Lipid metabolism > glycerolipid biosynthesis > phosphatidylethanolamine > mitochondrial phosphatidylserine decarboxylation pathway > phosphatidylserine-transfer-dependent route
Species: Vanilla planifolia
Database: MapMan bin assignment (PLAZA 5.0)
Identifier: 5.2.4.3.1
Parent bin: Lipid metabolism > glycerolipid biosynthesis > phosphatidylethanolamine > mitochondrial phosphatidylserine decarboxylation pathway
Child terms with annotated genes: Lipid metabolism > glycerolipid biosynthesis > phosphatidylethanolamine > mitochondrial phosphatidylserine decarboxylation pathway > phosphatidylserine-transfer-dependent route > UPS2-Mdm35 phospholipid transfer complex (3)

Lipid metabolism > glycerolipid biosynthesis > phosphatidylethanolamine > mitochondrial phosphatidylserine decarboxylation pathway > phosphatidylserine-transfer-dependent route > UPS2-Mdm35 phospholipid transfer complex (3):
HPP92_022794, HPP92_022917, HPP92_022928
